Organism: Roseivirga spongicola. Proteins placed by automatic annotation (unreviewed entries).

Sub-pathway: S-adenosyl-L-methionine from L-methionine
Step 1 of 1: methionine adenosyltransferase (EC 2.5.1.6). Genes: metK (AWW68_05055, A0A150XHF6)
  L-methionine + ATP + H2O = S-adenosyl-L-methionine + phosphate + diphosphate [RHEA:21080]

Pathway: S-adenosyl-L-methionine biosynthesis (amino-acid biosynthesis) in Roseivirga spongicola.
